Organism: Tetracentron sinense. Proteins placed by automatic annotation (unreviewed entries).

Sub-pathway: isopentenyl diphosphate from (R)-mevalonate
Step 1 of 3: mevalonate kinase (EC 2.7.1.36). Genes: HHK36_026716 (A0A834YK62)
  (R)-mevalonate + ATP = (R)-5-phosphomevalonate + ADP + H(+) [RHEA:17065]

Not placed at a step:
Member: glucuronokinase (EC 2.7.1.43). Genes: HHK36_010895 (A0A834Z754)
  D-glucuronate + ATP = 1-phospho-alpha-D-glucuronate + ADP + H(+) [RHEA:17005]
Other members. Genes: HHK36_028443 (A0A835D2L2), HHK36_022773 (A0A835D745)

Pathway: isopentenyl diphosphate biosynthesis via mevalonate pathway (isoprenoid biosynthesis) in Tetracentron sinense.
